Organism: Vreelandella zhuhanensis. Proteins placed by automatic annotation (unreviewed entries).

Sub-pathway: N(2)-acetyl-L-ornithine from L-glutamate
Step 1 of 4: amino-acid N-acetyltransferase (EC 2.3.1.1). Genes: argA (GPM19_02865, A0A7X3GYP1)
  L-glutamate + acetyl-CoA = N-acetyl-L-glutamate + CoA + H(+) [RHEA:24292]
Step 1 of 4: amino-acid N-acetyltransferase (EC 2.3.1.1); glutamate N-acetyltransferase (EC 2.3.1.35). Genes: argJ (GPM19_01055, A0A7X3GXP5)
  L-glutamate + acetyl-CoA = N-acetyl-L-glutamate + CoA + H(+) [RHEA:24292]
  N(2)-acetyl-L-ornithine + L-glutamate = N-acetyl-L-glutamate + L-ornithine [RHEA:15349]
Step 2 of 4: acetylglutamate kinase (EC 2.7.2.8). Genes: argB (GPM19_03965, A0A7X3H0N1)
  N-acetyl-L-glutamate + ATP = N-acetyl-L-glutamyl 5-phosphate + ADP [RHEA:14629]
Step 3 of 4: N-acetyl-gamma-glutamyl-phosphate reductase (EC 1.2.1.38). Genes: argC (GPM19_13580, A0A7X3H2M9)
  N-acetyl-L-glutamate 5-semialdehyde + phosphate + NADP(+) = N-acetyl-L-glutamyl 5-phosphate + NADPH + H(+) [RHEA:21588]
Step 4 of 4: acetylornithine transaminase (EC 2.6.1.11). Genes: astC (GPM19_04605, A0A7X3KPH4)
  N(2)-acetyl-L-ornithine + 2-oxoglutarate = N-acetyl-L-glutamate 5-semialdehyde + L-glutamate [RHEA:18049]

Sub-pathway: carbamoyl phosphate from bicarbonate
Step 1 of 1: carbamoyl-phosphate synthase (glutamine-hydrolyzing) (EC 6.3.5.5). Genes: carA (GPM19_06410, A0A7X3KPX1)
  hydrogencarbonate + L-glutamine + 2 ATP + H2O = carbamoyl phosphate + L-glutamate + 2 ADP + phosphate + 2 H(+) [RHEA:18633]
  L-glutamine + H2O = L-glutamate + NH4(+) [RHEA:15889]
Step 1 of 1: carbamoyl-phosphate synthase (glutamine-hydrolyzing) (EC 6.3.5.5); carbamoyl-phosphate synthase (ammonia) (EC 6.3.4.16). Genes: carB (GPM19_06405, A0A7X3KPU5)
  hydrogencarbonate + L-glutamine + 2 ATP + H2O = carbamoyl phosphate + L-glutamate + 2 ADP + phosphate + 2 H(+) [RHEA:18633]
  hydrogencarbonate + NH4(+) + 2 ATP = carbamoyl phosphate + 2 ADP + phosphate + 2 H(+) [RHEA:18029]

Sub-pathway: L-arginine from L-ornithine and carbamoyl phosphate
Step 2 of 3: argininosuccinate synthase (EC 6.3.4.5). Genes: argG (GPM19_00520, A0A7X3GXG6)
  L-citrulline + L-aspartate + ATP = 2-(N(omega)-L-arginino)succinate + AMP + diphosphate + H(+) [RHEA:10932]
Step 3 of 3: argininosuccinate lyase (EC 4.3.2.1). Genes: argH (GPM19_07620, A0A7X3H036)
  2-(N(omega)-L-arginino)succinate = fumarate + L-arginine [RHEA:24020]

Pathway: L-arginine biosynthesis (amino-acid biosynthesis) in Vreelandella zhuhanensis.
